One subsystem of Path2Models BMID000000140873, a genome-scale metabolic model of Hamiltonella defensa subsp. Acyrthosiphon pisum (strain 5AT): 25 reactions and 22 genes.
The model assigns no subsystems; reactions are grouped by the KEGG pathway of their KEGG reaction, so a group may be only a fragment of its pathway. Arrows are two-way because the pipeline did not curate directions.

1. oxalosuccinate carboxy-lyase (2-oxoglutarate-forming), EC 1.1.1.41, 1.1.1.42, 4.1.1.-
   H(+) + oxalatosuccinate(3-) <-> CO(2) + 2-oxoglutarate  (intracellular)
   Genes: icd
   KEGG R00268

2. R00621, EC 1.2.4.2
   2 H(+) + 2-oxoglutarate + Thiamine diphosphate <-> CO(2) + 3-Carboxy-1-hydroxypropyl-ThPP  (intracellular)
   Genes: sucA or odhB or lpdA
   KEGG R00621

3. R03316, EC 1.2.4.2
   [Dihydrolipoyllysine-residue succinyltransferase] S-succinyldihydrolipoyllysine + Thiamine diphosphate <-> 3-Carboxy-1-hydroxypropyl-ThPP + Enzyme N6-(lipoyl)lysine  (intracellular)
   Genes: sucA or odhB or lpdA
   KEGG R03316

4. R03270, EC 1.2.4.1
   H(+) + [Dihydrolipoyllysine-residue acetyltransferase] S-acetyldihydrolipoyllysine + Thiamine diphosphate <-> 2-Hydroxyethyl-ThPP + Enzyme N6-(lipoyl)lysine  (intracellular)
   Genes: aceE or lpdA or aceF
   KEGG R03270

5. pyruvate:thiamin diphosphate acetaldehydetransferase (decarboxylating), EC 1.2.4.1, 2.2.1.6, 4.1.1.1
   H(+) + H(+) + pyruvate + Thiamine diphosphate <-> CO(2) + 2-Hydroxyethyl-ThPP  (intracellular)
   Genes: aceE or lpdA or aceF or MetaCyc_GJAB_2067_MONOMER
   KEGG R00014

6. ATP:oxaloacetate carboxy-lyase (transphosphorylating;phosphoenolpyruvate-forming), EC 4.1.1.49
   CO(2) + ADP + phosphoenolpyruvate <-> ATP + oxaloacetate  (intracellular)
   Genes: pckA or MetaCyc_GJAB_383_MONOMER
   KEGG R00341

7. acetyl-CoA:oxaloacetate C-acetyltransferase (thioester-hydrolysing), EC 2.3.3.1, 2.3.3.3, 4.1.3.7
   H2O + acetyl-CoA(4-) + oxaloacetate <-> H(+) + CoA + citrate  (intracellular)
   Genes: HDEF_RS08450 or MetaCyc_GJAB_1898_MONOMER
   KEGG R00351

8. citrate hydro-lyase (cis-aconitate-forming), EC 4.2.1.3, 4.2.1.4
   H2O + cis-aconitate(3-) <-> citrate  (intracellular)
   Genes: acnA or MetaCyc_GJAB_1322_MONOMER
   KEGG R01325

9. acetyl-CoA:oxaloacetate C-acetyltransferase [(pro-S)-carboxymethyl-forming, ADP-phosphorylating], EC 2.3.3.8, 4.1.3.6
   CoA + citrate + ATP <-> acetyl-CoA(4-) + oxaloacetate + ADP + phosphate  (intracellular)
   Genes: HDEF_RS08450
   KEGG R00352

10. acetyl-CoA:enzyme N6-(dihydrolipoyl)lysine S-acetyltransferase, EC 2.3.1.12
   dihydrolipoylprotein + acetyl-CoA(4-) <-> CoA + [Dihydrolipoyllysine-residue acetyltransferase] S-acetyldihydrolipoyllysine  (intracellular)
   Genes: aceF or lpdA or aceE
   KEGG R02569

11. pyruvate:ferredoxin 2-oxidoreductase (CoA-acetylating), EC 1.2.7.-, 1.2.7.1
   H(+) + CO(2) + reduced ferredoxin + acetyl-CoA(4-) <-> CoA + oxidized ferredoxin + pyruvate  (intracellular)
   Genes: lpdA or aceF or aceE
   KEGG R01196

12. 2-oxoglutarate:ferredoxin oxidoreductase (decarboxylating), EC 1.2.7.3
   2 H(+) + CO(2) + 2 reduced ferredoxin + succinyl-CoA(5-) <-> CoA + 2 oxidized ferredoxin + 2-oxoglutarate  (intracellular)
   Genes: sucA or odhB or lpdA
   KEGG R01197

13. Isocitrate:NAD+ oxidoreductase (decarboxylating), EC 1.1.1.286, 1.1.1.41
   NAD(+) + isocitrate(3-) <-> NADH(2-) + CO(2) + 2-oxoglutarate  (intracellular)
   Genes: icd
   KEGG R00709

14. GTP:oxaloacetate carboxy-lyase (adding GTP;phosphoenolpyruvate-forming), EC 4.1.1.32
   H(+) + oxaloacetate + GTP <-> CO(2) + GDP(2-) + phosphoenolpyruvate  (intracellular)
   Genes: pckA or MetaCyc_GJAB_383_MONOMER
   KEGG R00431

15. ITP:oxaloacetate carboxy-lyase (adding ITP; phosphoenolpyruvate-forming), EC 4.1.1.32, 4.1.1.49
   H(+) + CO(2) + phosphoenolpyruvate + IDP <-> ITP(3-) + oxaloacetate  (intracellular)
   Genes: pckA
   KEGG R00726

16. Succinate:CoA ligase (IDP-forming), EC 6.2.1.4
   H(+) + phosphate + IDP + succinyl-CoA(5-) <-> CoA + succinate(2-) + ITP(3-)  (intracellular)
   Genes: sucC or sucD
   KEGG R00727

17. Succinate:CoA ligase (ADP-forming), EC 6.2.1.4, 6.2.1.5
   ADP + phosphate + succinyl-CoA(5-) <-> CoA + succinate(2-) + ATP  (intracellular)
   Genes: sucC or sucD
   KEGG R00405

18. Succinate:CoA ligase (GDP-forming), EC 6.2.1.4
   H(+) + CoA + succinate(2-) + GTP <-> GDP(2-) + phosphate + succinyl-CoA(5-)  (intracellular)
   Genes: sucC or sucD
   KEGG R00432

19. succinyl-CoA:enzyme N6-(dihydrolipoyl)lysine S-succinyltransferase, EC 2.3.1.61
   dihydrolipoylprotein + succinyl-CoA(5-) <-> CoA + [Dihydrolipoyllysine-residue succinyltransferase] S-succinyldihydrolipoyllysine  (intracellular)
   Genes: odhB or sucA or lpdA
   KEGG R02570

20. Succinate:ubiquinone oxidoreductase, EC 1.3.5.1
   succinate(2-) + Ubiquinone <-> Ubiquinol + fumarate(2-)  (intracellular)
   Genes: sdhC or sdhD or sdhA or HDEF_RS08470
   KEGG R02164

21. (S)-malate hydro-lyase (fumarate-forming), EC 4.2.1.2
   H2O + fumarate(2-) <-> (S)-malate  (intracellular)
   Genes: fumC or MetaCyc_GJAB_1761_MONOMER
   KEGG R01082

22. (S)-malate:NAD+ oxidoreductase, EC 1.1.1.299, 1.1.1.37, 1.1.1.38
   H(+) + NADH(2-) + oxaloacetate <-> NAD(+) + (S)-malate  (intracellular)
   Genes: mdh
   KEGG R00342

23. enzyme N6-(dihydrolipoyl)lysine:NAD+ oxidoreductase, EC 1.8.1.4
   H(+) + NADH(2-) + Enzyme N6-(lipoyl)lysine <-> dihydrolipoylprotein + NAD(+)  (intracellular)
   Genes: lpdA or sucA or odhB or aceF or aceE
   KEGG R07618

24. Isocitrate:NADP+ oxidoreductase, EC 1.1.1.42
   H(+) + oxalatosuccinate(3-) + NADPH <-> NADP(+) + isocitrate(3-)  (intracellular)
   Genes: icd
   KEGG R01899

25. isocitrate hydro-lyase (cis-aconitate-forming), EC 4.2.1.3
   H2O + cis-aconitate(3-) <-> isocitrate(3-)  (intracellular)
   Genes: acnA
   KEGG R01900

Subsystem: Citrate cycle (TCA cycle)